MapMan bin: Multi-process regulation > calcium-dependent signalling > CBL-CIPK calcium sensor and kinase complex > calcium sensor (CBL)
Species: Utricularia gibba
Database: MapMan bin assignment (PLAZA 5.0)
Identifier: 27.7.6.1
Parent bin: Multi-process regulation > calcium-dependent signalling > CBL-CIPK calcium sensor and kinase complex

Genes assigned to this bin (14):
- unitig_748.g7858
- unitig_8.g5061
- unitig_51.g30984
- unitig_92.g28253
- unitig_749.g13828
- unitig_61.g26132
- unitig_37.g11984
- unitig_21.g20241
- unitig_21.g20370
- unitig_699.g19772
- unitig_744.g24512
- unitig_748.g8539
- unitig_46.g18825
- unitig_92.g28126
